Pathway: Citrate cycle (TCA cycle) - Bacillus wiedmannii
KEGG pathway bwd00020
Organism: Bacillus wiedmannii (Prokaryotes > Bacteria > Bacilli > Bacillus)
The steps and any description are KEGG's general ones. This genome's genes are matched to them by orthology.
Class: Metabolism > Carbohydrate metabolism

Citrate cycle (TCA cycle, Krebs cycle) (module M00009, complete in this genome):
(1) Acetyl-CoA + Oxaloacetate <=> Citrate. Citrate + CoA <=> Acetyl-CoA + H2O + Oxaloacetate (R00351, EC 2.3.3.1, 2.3.3.5). Catalysed by citrate synthase: CT694_12400; 2-methylcitrate synthase: CT694_24540.
(2) Citrate <=> Isocitrate. Citrate <=> cis-Aconitate + H2O (R01325, EC 4.2.1.3). Catalysed by aconitate hydratase A / 2-methylisocitrate dehydratase: acnA (CT694_19225). Then: Isocitrate <=> cis-Aconitate + H2O (R01900, EC 4.2.1.3). Catalysed by aconitate hydratase A / 2-methylisocitrate dehydratase: acnA. Alternatively: Citrate <=> Isocitrate (R01324, EC 4.2.1.3). Catalysed by aconitate hydratase A / 2-methylisocitrate dehydratase: acnA.
(3) Isocitrate => 2-Oxoglutarate. Isocitrate + NADP+ <=> Oxalosuccinate + NADPH + H+ (R01899, EC 1.1.1.42). Catalysed by isocitrate dehydrogenase: CT694_24535. Then: Oxalosuccinate <=> 2-Oxoglutarate + CO2 (R00268, EC 1.1.1.42). Catalysed by isocitrate dehydrogenase: CT694_24535. Alternatively: Isocitrate + NADP+ <=> 2-Oxoglutarate + CO2 + NADPH + H+ (R00267, EC 1.1.1.42). Catalysed by isocitrate dehydrogenase: CT694_24535.
(4) 2-Oxoglutarate + Enzyme N6-(lipoyl)lysine => [Dihydrolipoyllysine-residue succinyltransferase] S-succinyldihydrolipoyllysine. 2-Oxoglutarate + Thiamin diphosphate <=> 3-Carboxy-1-hydroxypropyl-ThPP + CO2 (R00621, EC 1.2.4.2). Catalysed by 2-oxoglutarate dehydrogenase E1 component: CT694_06820. Then: 3-Carboxy-1-hydroxypropyl-ThPP + Enzyme N6-(lipoyl)lysine <=> [Dihydrolipoyllysine-residue succinyltransferase] S-succinyldihydrolipoyllysine + Thiamin diphosphate (R03316, EC 1.2.4.2). Catalysed by 2-oxoglutarate dehydrogenase E1 component: CT694_06820. Alternatively: 2-Oxoglutarate + Enzyme N6-(lipoyl)lysine <=> [Dihydrolipoyllysine-residue succinyltransferase] S-succinyldihydrolipoyllysine + CO2 (R01700, EC 1.2.4.2). Catalysed by 2-oxoglutarate dehydrogenase E1 component: CT694_06820.
(5) [Dihydrolipoyllysine-residue succinyltransferase] S-succinyldihydrolipoyllysine <=> Succinyl-CoA + Enzyme N6-(dihydrolipoyl)lysine. Succinyl-CoA + Enzyme N6-(dihydrolipoyl)lysine <=> CoA + [Dihydrolipoyllysine-residue succinyltransferase] S-succinyldihydrolipoyllysine (R02570, EC 2.3.1.61). Catalysed by 2-oxoglutarate dehydrogenase E2 component (dihydrolipoamide succinyltransferase): CT694_06815.
(6) Enzyme N6-(dihydrolipoyl)lysine <=> Enzyme N6-(lipoyl)lysine. Enzyme N6-(dihydrolipoyl)lysine + NAD+ <=> Enzyme N6-(lipoyl)lysine + NADH + H+ (R07618, EC 1.8.1.4). Catalysed by dihydrolipoyl dehydrogenase: lpdA (CT694_14780), lpdA (CT694_21345), lpdA (CT694_22410).
  Alternative to steps 4-5: 2-Oxoglutarate <=> Succinyl-CoA. 2 Reduced ferredoxin + Succinyl-CoA + CO2 + 2 H+ <=> 2 Oxidized ferredoxin + 2-Oxoglutarate + CoA (R01197, EC 1.2.7.11, 1.2.7.3). Catalysed by 2-oxoglutarate/2-oxoacid ferredoxin oxidoreductase subunit alpha: CT694_20335; 2-oxoglutarate/2-oxoacid ferredoxin oxidoreductase subunit beta: CT694_20330.
(7) Succinyl-CoA <=> Succinate. ATP + Succinate + CoA <=> ADP + Orthophosphate + Succinyl-CoA (R00405, EC 6.2.1.5). Catalysed by succinyl-CoA synthetase alpha subunit: CT694_20645; succinyl-CoA synthetase beta subunit: CT694_20650. Alternatively: Succinyl-CoA + Acetate <=> Acetyl-CoA + Succinate (R10343, EC 2.8.3.18). Catalysed by succinyl-CoA:acetate CoA-transferase: CT694_09975.
(8) Succinate <=> Fumarate. Quinone + Succinate <=> Hydroquinone + Fumarate (R02164, EC 1.3.5.1). Catalysed by succinate dehydrogenase flavoprotein subunit: CT694_24155; succinate dehydrogenase iron-sulfur subunit: CT694_24150; succinate dehydrogenase cytochrome b subunit: CT694_24160.
(9) Fumarate <=> (S)-Malate. (S)-Malate <=> Fumarate + H2O (R01082, EC 4.2.1.2). Catalysed by fumarate hydratase, class I: CT694_02500; fumarate hydratase, class II: fumC (CT694_09445).
(10) (S)-Malate => Oxaloacetate. (S)-Malate + NAD+ <=> Oxaloacetate + NADH + H+ (R00342, EC 1.1.1.37). Catalysed by malate dehydrogenase: mdh (CT694_24530). Alternatively: (S)-Malate + Quinone <=> Oxaloacetate + Hydroquinone (R00361, EC 1.1.5.4). Catalysed by malate dehydrogenase (quinone): CT694_15880.

Pyruvate oxidation, pyruvate => acetyl-CoA (module M00307, complete in this genome):
(1) Pyruvate + Thiamin diphosphate => 2-(alpha-Hydroxyethyl)thiamine diphosphate. Pyruvate + Thiamin diphosphate <=> 2-(alpha-Hydroxyethyl)thiamine diphosphate + CO2 (R00014, EC 1.2.4.1). Catalysed by pyruvate dehydrogenase E1 component subunit alpha: pdhA (CT694_21360); pyruvate dehydrogenase E1 component subunit beta: CT694_21355.
(2) 2-(alpha-Hydroxyethyl)thiamine diphosphate + Enzyme N6-(lipoyl)lysine <=> [Dihydrolipoyllysine-residue acetyltransferase] S-acetyldihydrolipoyllysine + Thiamin diphosphate (R03270, EC 1.2.4.1). Catalysed by pyruvate dehydrogenase E1 component subunit alpha: pdhA; pyruvate dehydrogenase E1 component subunit beta: CT694_21355.
(3) [Dihydrolipoyllysine-residue acetyltransferase] S-acetyldihydrolipoyllysine <=> Acetyl-CoA + Enzyme N6-(dihydrolipoyl)lysine. Acetyl-CoA + Enzyme N6-(dihydrolipoyl)lysine <=> CoA + [Dihydrolipoyllysine-residue acetyltransferase] S-acetyldihydrolipoyllysine (R02569, EC 2.3.1.12). Catalysed by pyruvate dehydrogenase E2 component (dihydrolipoyllysine-residue acetyltransferase): CT694_14785, CT694_21350.
  Alternative to steps 1-3: Pyruvate => Acetyl-CoA. Pyruvate + CoA + NAD+ <=> Acetyl-CoA + CO2 + NADH + H+ (R00209, EC 1.2.1.104). Catalysed by pyruvate dehydrogenase E1 component subunit alpha: pdhA; pyruvate dehydrogenase E1 component subunit beta: CT694_21355; dihydrolipoyl dehydrogenase: lpdA; pyruvate dehydrogenase E2 component (dihydrolipoyllysine-residue acetyltransferase): CT694_14785, CT694_21350. Alternatively: 2 Reduced ferredoxin + Acetyl-CoA + CO2 + 2 H+ <=> 2 Oxidized ferredoxin + Pyruvate + CoA (R01196, EC 1.2.7.11). Catalysed by 2-oxoglutarate/2-oxoacid ferredoxin oxidoreductase subunit alpha: CT694_20335; 2-oxoglutarate/2-oxoacid ferredoxin oxidoreductase subunit beta: CT694_20330.
(4) Enzyme N6-(dihydrolipoyl)lysine <=> Enzyme N6-(lipoyl)lysine. Reaction R07618 (lpdA), as in step 6 of module M00009.

Further reactions:
  Oxaloacetate => Phosphoenolpyruvate. ATP + Oxaloacetate <=> ADP + Phosphoenolpyruvate + CO2 (R00341, EC 4.1.1.49). Catalysed by phosphoenolpyruvate carboxykinase (ATP): pckA (CT694_25500).
  Pyruvate => Oxaloacetate. ATP + Pyruvate + HCO3- <=> ADP + Orthophosphate + Oxaloacetate (R00344, EC 6.4.1.1). Catalysed by pyruvate carboxylase: pyc (CT694_21215).

Modules complete in this genome:
  Citrate cycle, first carbon oxidation, oxaloacetate => 2-oxoglutarate (M00010)
  Citrate cycle, second carbon oxidation, 2-oxoglutarate => oxaloacetate (M00011)
  Gluconeogenesis, oxaloacetate => fructose-6P (M00003)
  Citrate cycle (TCA cycle, Krebs cycle) (M00009)
  Pyruvate oxidation, pyruvate => acetyl-CoA (M00307)
  Methylcitrate cycle (M00982)
